Beta oxidation of unsaturated fatty acids (n-7) (mitochondrial) in Homo sapiens
Subsystem of ecHumanGEM (ecModels, model), a genome-scale metabolic model of Homo sapiens. It holds 40 reactions and 14 genes.

1. (arm)
   (13Z)-eicosenoyl-CoA + FAD => pmet_HMR_3240  (mitochondria)
   Genes: ACADVL or ACADL or ACADM or ACAD9

2. (No1)
   6.825e-06 prot_P49748 [cytosol] + pmet_HMR_3240 [mitochondria] => FADH2 [mitochondria] + trans,cis-2,13-eicosadienoyl-CoA [mitochondria]
   Genes: ACADVL

3. (No1)
   H2O [mitochondria] + trans,cis-2,13-eicosadienoyl-CoA [mitochondria] + 4.9017e-08 prot_P30084 [cytosol] + 4.9017e-08 prot_P40939 [cytosol] + 4.9017e-08 prot_Q08426 [cytosol] => 3(S)-hydroxy-13-cis-eicosenoyl-CoA [mitochondria]
   Genes: HADHA and EHHADH and ECHS1

4. (No1)
   3(S)-hydroxy-13-cis-eicosenoyl-CoA [mitochondria] + NAD+ [mitochondria] + 1.5288e-07 prot_P40939 [cytosol] + 1.5288e-07 prot_Q16836 [cytosol] + 1.5288e-07 prot_Q99714 [cytosol] => 3-oxo-13-cis-eicosenoyl-CoA [mitochondria] + H+ [mitochondria] + NADH [mitochondria]
   Genes: HSD17B10 and HADHA and HADH

5. (No1)
   3-oxo-13-cis-eicosenoyl-CoA [mitochondria] + CoA [mitochondria] + 3.858e-09 prot_P40939 [cytosol] + 3.858e-09 prot_P42765 [cytosol] + 3.858e-09 prot_P55084 [cytosol] => acetyl-CoA [mitochondria] + cis-vaccenoyl-CoA [mitochondria]
   Genes: HADHA and HADHB and ACAA2

6. (arm)
   cis-vaccenoyl-CoA + FAD => pmet_HMR_3244  (mitochondria)
   Genes: ACADVL or ACADL or ACADM or ACAD9

7. (No1)
   6.825e-06 prot_P49748 [cytosol] + pmet_HMR_3244 [mitochondria] => FADH2 [mitochondria] + trans,cis-octadeca-2,11-dienoyl-CoA [mitochondria]
   Genes: ACADVL

8. (No1)
   H2O [mitochondria] + trans,cis-octadeca-2,11-dienoyl-CoA [mitochondria] + 4.9017e-08 prot_P30084 [cytosol] + 4.9017e-08 prot_P40939 [cytosol] + 4.9017e-08 prot_Q08426 [cytosol] => (S)-3-hydroxy-11-cis-octadecenoyl-CoA [mitochondria]
   Genes: HADHA and EHHADH and ECHS1

9. (No1)
   (S)-3-hydroxy-11-cis-octadecenoyl-CoA [mitochondria] + NAD+ [mitochondria] + 1.5288e-07 prot_P40939 [cytosol] + 1.5288e-07 prot_Q16836 [cytosol] + 1.5288e-07 prot_Q99714 [cytosol] => 3-oxo-11-cis-octadecenoyl-CoA [mitochondria] + H+ [mitochondria] + NADH [mitochondria]
   Genes: HSD17B10 and HADHA and HADH

10. (No1)
   3-oxo-11-cis-octadecenoyl-CoA [mitochondria] + CoA [mitochondria] + 3.858e-09 prot_P40939 [cytosol] + 3.858e-09 prot_P42765 [cytosol] + 3.858e-09 prot_P55084 [cytosol] => acetyl-CoA [mitochondria] + palmitoleoyl-CoA [mitochondria]
   Genes: HADHA and HADHB and ACAA2

11. (arm)
   FAD + palmitoleoyl-CoA => pmet_HMR_3250  (mitochondria)
   Genes: ACADVL or ACADL or ACADM or ACAD9

12. (No1)
   6.825e-06 prot_P49748 [cytosol] + pmet_HMR_3250 [mitochondria] => FADH2 [mitochondria] + trans,cis-hexadeca-2,9-dienoyl-CoA [mitochondria]
   Genes: ACADVL

13. (No1)
   H2O [mitochondria] + trans,cis-hexadeca-2,9-dienoyl-CoA [mitochondria] + 4.9017e-08 prot_P30084 [cytosol] + 4.9017e-08 prot_P40939 [cytosol] + 4.9017e-08 prot_Q08426 [cytosol] => (S)-3-hydroxypalmitoleoyl-CoA [mitochondria]
   Genes: HADHA and EHHADH and ECHS1

14. (No1)
   (S)-3-hydroxypalmitoleoyl-CoA [mitochondria] + NAD+ [mitochondria] + 1.5288e-07 prot_P40939 [cytosol] + 1.5288e-07 prot_Q16836 [cytosol] + 1.5288e-07 prot_Q99714 [cytosol] => 3-oxopalmitoleoyl-CoA [mitochondria] + H+ [mitochondria] + NADH [mitochondria]
   Genes: HSD17B10 and HADHA and HADH

15. (No1)
   3-oxopalmitoleoyl-CoA [mitochondria] + CoA [mitochondria] + 3.858e-09 prot_P40939 [cytosol] + 3.858e-09 prot_P42765 [cytosol] + 3.858e-09 prot_P55084 [cytosol] => (7Z)-tetradecenoyl-CoA [mitochondria] + acetyl-CoA [mitochondria]
   Genes: HADHA and HADHB and ACAA2

16. (arm)
   (7Z)-tetradecenoyl-CoA + FAD => pmet_HMR_3258  (mitochondria)
   Genes: ACADVL or ACADL or ACADM or ACAD9

17. (No1)
   6.825e-06 prot_P49748 [cytosol] + pmet_HMR_3258 [mitochondria] => FADH2 [mitochondria] + trans,cis-myristo-2,7-dienoyl-CoA [mitochondria]
   Genes: ACADVL

18. (No1)
   H2O [mitochondria] + trans,cis-myristo-2,7-dienoyl-CoA [mitochondria] + 4.9017e-08 prot_P30084 [cytosol] + 4.9017e-08 prot_P40939 [cytosol] + 4.9017e-08 prot_Q08426 [cytosol] => cis-(3S)-hydroxytetradec-7-enoyl-CoA [mitochondria]
   Genes: HADHA and EHHADH and ECHS1

19. (No1)
   cis-(3S)-hydroxytetradec-7-enoyl-CoA [mitochondria] + NAD+ [mitochondria] + 1.5288e-07 prot_P40939 [cytosol] + 1.5288e-07 prot_Q16836 [cytosol] + 1.5288e-07 prot_Q99714 [cytosol] => 3-oxomyrist-7-enoyl-CoA [mitochondria] + H+ [mitochondria] + NADH [mitochondria]
   Genes: HSD17B10 and HADHA and HADH

20. (No1)
   3-oxomyrist-7-enoyl-CoA [mitochondria] + CoA [mitochondria] + 3.858e-09 prot_P40939 [cytosol] + 3.858e-09 prot_P42765 [cytosol] + 3.858e-09 prot_P55084 [cytosol] => (5Z)-dodecenoyl-CoA [mitochondria] + acetyl-CoA [mitochondria]
   Genes: HADHA and HADHB and ACAA2

21. (reversible) (arm)
   (5Z)-dodecenoyl-CoA => pmet_HMR_3272_REV  (mitochondria)
   Genes: ECH1 or ECI1 or ECI2

22. (reversible) (No1)
   5.6805e-08 prot_Q13011 [cytosol] + pmet_HMR_3272_REV [mitochondria] => (2E)-dodecenoyl-CoA [mitochondria]
   Genes: ECH1

23. (arm)
   (2E)-dodecenoyl-CoA => pmet_HMR_3272  (mitochondria)
   Genes: ECH1 or ECI1 or ECI2

24. (No1)
   5.6805e-08 prot_Q13011 [cytosol] + pmet_HMR_3272 [mitochondria] => (5Z)-dodecenoyl-CoA [mitochondria]
   Genes: ECH1

25. (No2)
   5.144e-07 prot_P42126 [cytosol] + pmet_HMR_3272 [mitochondria] => (5Z)-dodecenoyl-CoA [mitochondria]
   Genes: ECI1

26. (No3)
   5.144e-07 prot_O75521 [cytosol] + pmet_HMR_3272 [mitochondria] => (5Z)-dodecenoyl-CoA [mitochondria]
   Genes: ECI2

27. (reversible) (No2)
   5.144e-07 prot_P42126 [cytosol] + pmet_HMR_3272_REV [mitochondria] => (2E)-dodecenoyl-CoA [mitochondria]
   Genes: ECI1

28. (reversible) (No3)
   5.144e-07 prot_O75521 [cytosol] + pmet_HMR_3272_REV [mitochondria] => (2E)-dodecenoyl-CoA [mitochondria]
   Genes: ECI2

29. (No2)
   0.00012346 prot_P28330 [cytosol] + pmet_HMR_3258 [mitochondria] => FADH2 [mitochondria] + trans,cis-myristo-2,7-dienoyl-CoA [mitochondria]
   Genes: ACADL

30. (No3)
   1.4468e-05 prot_P11310 [cytosol] + pmet_HMR_3258 [mitochondria] => FADH2 [mitochondria] + trans,cis-myristo-2,7-dienoyl-CoA [mitochondria]
   Genes: ACADM

31. (No4)
   2.8637e-08 prot_Q9H845 [cytosol] + pmet_HMR_3258 [mitochondria] => FADH2 [mitochondria] + trans,cis-myristo-2,7-dienoyl-CoA [mitochondria]
   Genes: ACAD9

32. (No2)
   0.00012346 prot_P28330 [cytosol] + pmet_HMR_3250 [mitochondria] => FADH2 [mitochondria] + trans,cis-hexadeca-2,9-dienoyl-CoA [mitochondria]
   Genes: ACADL

33. (No3)
   1.4468e-05 prot_P11310 [cytosol] + pmet_HMR_3250 [mitochondria] => FADH2 [mitochondria] + trans,cis-hexadeca-2,9-dienoyl-CoA [mitochondria]
   Genes: ACADM

34. (No4)
   2.8637e-08 prot_Q9H845 [cytosol] + pmet_HMR_3250 [mitochondria] => FADH2 [mitochondria] + trans,cis-hexadeca-2,9-dienoyl-CoA [mitochondria]
   Genes: ACAD9

35. (No2)
   0.00012346 prot_P28330 [cytosol] + pmet_HMR_3244 [mitochondria] => FADH2 [mitochondria] + trans,cis-octadeca-2,11-dienoyl-CoA [mitochondria]
   Genes: ACADL

36. (No3)
   1.4468e-05 prot_P11310 [cytosol] + pmet_HMR_3244 [mitochondria] => FADH2 [mitochondria] + trans,cis-octadeca-2,11-dienoyl-CoA [mitochondria]
   Genes: ACADM

37. (No4)
   2.8637e-08 prot_Q9H845 [cytosol] + pmet_HMR_3244 [mitochondria] => FADH2 [mitochondria] + trans,cis-octadeca-2,11-dienoyl-CoA [mitochondria]
   Genes: ACAD9

38. (No2)
   0.00012346 prot_P28330 [cytosol] + pmet_HMR_3240 [mitochondria] => FADH2 [mitochondria] + trans,cis-2,13-eicosadienoyl-CoA [mitochondria]
   Genes: ACADL

39. (No3)
   1.4468e-05 prot_P11310 [cytosol] + pmet_HMR_3240 [mitochondria] => FADH2 [mitochondria] + trans,cis-2,13-eicosadienoyl-CoA [mitochondria]
   Genes: ACADM

40. (No4)
   2.8637e-08 prot_Q9H845 [cytosol] + pmet_HMR_3240 [mitochondria] => FADH2 [mitochondria] + trans,cis-2,13-eicosadienoyl-CoA [mitochondria]
   Genes: ACAD9